# Solute transport > carrier-mediated transport > MFS superfamily > DHA-1 family > metal chelator transporter (TCR)

Organism: Pisum sativum
Source: MapMan bin assignment (PLAZA 5.0)

Genes assigned to this bin (5):
Psat1g012080, Psat3g175880, Psat5g012640, Psat6g177600, Psat6g234600

Identifier: 24.2.2.2.2
Parent bin: Solute transport > carrier-mediated transport > MFS superfamily > DHA-1 family
